7-cyano-7-deazaguanine biosynthesis in Legionella rubrilucens

Class: Purine metabolism. Proteins placed by automatic annotation (unreviewed entries).

Member: 6-carboxytetrahydropterin synthase (EC 4.1.2.50). Genes: Lrub_2556 (A0A0W0XMC8)
  7,8-dihydroneopterin 3'-triphosphate + H2O = 6-carboxy-5,6,7,8-tetrahydropterin + triphosphate + acetaldehyde + 2 H(+) [RHEA:27966]
Member: 7-carboxy-7-deazaguanine synthase (EC 4.3.99.3). Genes: queE (Lrub_0270, A0A0W0XZS3)
  6-carboxy-5,6,7,8-tetrahydropterin + H(+) = 7-carboxy-7-carbaguanine + NH4(+) [RHEA:27974]
Member: 7-cyano-7-deazaguanine synthase (EC 6.3.4.20). Genes: queC (Lrub_2775, A0A0W0XMV6)
  7-carboxy-7-carbaguanine + NH4(+) + 2 ATP = 7-cyano-7-carbaguanine + 2 AMP + 2 diphosphate + 2 H(+) [RHEA:27982]
